XMP biosynthesis via de novo pathway in Tetrapisispora phaffii CBS 4417

Class: Purine metabolism. Proteins placed by automatic annotation (unreviewed entries).

Sub-pathway: XMP from IMP
Step 1 of 1: IMP dehydrogenase (EC 1.1.1.205). Genes: TPHA0B00580 (TPHA_0B00580, G8BQD3)
  IMP + NAD(+) + H2O = XMP + NADH + H(+) [RHEA:11708]
